Organism: Eucalyptus grandis
Source: PlantRegMap (part 2 of 3)
Method: promoter scan with the factor's binding motif, no further support

Genes with the motif in their promoter, continued:
Eucgr.C01271, Eucgr.B00635, Eucgr.B03454, Eucgr.H01133, Eucgr.F01050, Eucgr.E02802, Eucgr.H02990, Eucgr.K03135, Eucgr.I02632, Eucgr.K01438, Eucgr.E00269, Eucgr.H01137, Eucgr.C01353, Eucgr.I00214, Eucgr.K01417, Eucgr.F01063, Eucgr.E01314, Eucgr.I00379, Eucgr.F04328, Eucgr.H02486, Eucgr.B01147, Eucgr.A00642, Eucgr.A00650, Eucgr.J00271, Eucgr.A02503,
Eucgr.C04156, Eucgr.D02201, Eucgr.B03950, Eucgr.G00710, Eucgr.K00928, Eucgr.G02918, Eucgr.H03182, Eucgr.F02167, Eucgr.B03375, Eucgr.I01653, Eucgr.G01292, Eucgr.E01352, Eucgr.E03348, Eucgr.C01181, Eucgr.I01250, Eucgr.L03482, Eucgr.D02450, Eucgr.I00679, Eucgr.A02014, Eucgr.E00527, Eucgr.B03893, Eucgr.H01609, Eucgr.A01822, Eucgr.I01289, Eucgr.D00705,
Eucgr.F04230, Eucgr.A02836, Eucgr.I01908, Eucgr.G03386, Eucgr.K01849, Eucgr.F03843, Eucgr.E03352, Eucgr.C00026, Eucgr.C03118, Eucgr.G02754, Eucgr.H03957, Eucgr.E03123, Eucgr.D02118, Eucgr.A00493, Eucgr.K02237, Eucgr.C04091, Eucgr.C04269, Eucgr.H00488, Eucgr.J03097, Eucgr.A02966, Eucgr.C03170, Eucgr.F02203, Eucgr.F02583, Eucgr.H03898, Eucgr.D01386,
Eucgr.H00644, Eucgr.C02439, Eucgr.B02131, Eucgr.J01747, Eucgr.L00270, Eucgr.B03443, Eucgr.H01520, Eucgr.J00610, Eucgr.H01569, Eucgr.J00460, Eucgr.I01084, Eucgr.K02734, Eucgr.J00417, Eucgr.L03383, Eucgr.K01351, Eucgr.I01814, Eucgr.A02526, Eucgr.I00932, Eucgr.F01409, Eucgr.H03696, Eucgr.H04380, Eucgr.H04653, Eucgr.I02282, Eucgr.E00638, Eucgr.C01445,
Eucgr.D02664, Eucgr.D02141, Eucgr.B03910, Eucgr.I00544, Eucgr.G01785, Eucgr.A00547, Eucgr.K00930, Eucgr.F00717, Eucgr.A02275, Eucgr.D01355, Eucgr.F01781, Eucgr.B00857, Eucgr.B00723, Eucgr.A02495, Eucgr.K02802, Eucgr.C03729, Eucgr.C03169, Eucgr.F02792, Eucgr.E01243, Eucgr.G02974, Eucgr.F01674, Eucgr.G02208, Eucgr.F02049, Eucgr.G02868, Eucgr.E01100,
Eucgr.C00058, Eucgr.B02675, Eucgr.B03111, Eucgr.B03908, Eucgr.L02111, Eucgr.I01648, Eucgr.D01927, Eucgr.G03080, Eucgr.F02726, Eucgr.H01808, Eucgr.C01457, Eucgr.F02158, Eucgr.K03414, Eucgr.C01266, Eucgr.F04466, Eucgr.G01370, Eucgr.F01362, Eucgr.J02697, Eucgr.E02673, Eucgr.H01598, Eucgr.J00250, Eucgr.J02061, Eucgr.F01771, Eucgr.E01549, Eucgr.A00991,
Eucgr.B03414, Eucgr.J02391, Eucgr.K03277, Eucgr.G00633, Eucgr.H02775, Eucgr.A01091, Eucgr.J00197, Eucgr.J00673, Eucgr.H04781, Eucgr.L02704, Eucgr.J00663, Eucgr.H04746, Eucgr.E02013, Eucgr.J01723, Eucgr.H04446, Eucgr.E03305, Eucgr.H00933, Eucgr.B01552, Eucgr.D01375, Eucgr.A02133, Eucgr.K01625, Eucgr.B01459, Eucgr.F01018, Eucgr.I02801, Eucgr.E01246,
Eucgr.K00067, Eucgr.K03590, Eucgr.C02263, Eucgr.L02714, Eucgr.C00809, Eucgr.I02131, Eucgr.F03329, Eucgr.F04169, Eucgr.E01334, Eucgr.J01252, Eucgr.B03939, Eucgr.A01212, Eucgr.C02205, Eucgr.H02674, Eucgr.H01317, Eucgr.K01299, Eucgr.B00251, Eucgr.K00127, Eucgr.B00433, Eucgr.A02153, Eucgr.J02473, Eucgr.H01144, Eucgr.E01190, Eucgr.F03684, Eucgr.B02694,
Eucgr.C02184, Eucgr.A00248, Eucgr.H00888, Eucgr.C00373, Eucgr.F03678, Eucgr.A00794, Eucgr.H04516, Eucgr.J01380, Eucgr.A02807, Eucgr.B03343, Eucgr.F02707, Eucgr.K02422, Eucgr.I00024, Eucgr.E00096, Eucgr.C03982, Eucgr.H04600, Eucgr.G01933, Eucgr.H00360, Eucgr.I00447, Eucgr.D00821, Eucgr.C01265, Eucgr.I00052, Eucgr.K02287, Eucgr.K03490, Eucgr.I00093,
Eucgr.D01249, Eucgr.C03943, Eucgr.D01358, Eucgr.J02379, Eucgr.J00322, Eucgr.E04247, Eucgr.C02501, Eucgr.F03431, Eucgr.C00914, Eucgr.D01414, Eucgr.C02103, Eucgr.H02992, Eucgr.F03732, Eucgr.G01765, Eucgr.I00604, Eucgr.F01547, Eucgr.F03972, Eucgr.J01568, Eucgr.J03067, Eucgr.H04752, Eucgr.E00424, Eucgr.B02066, Eucgr.J00445, Eucgr.H04647, Eucgr.C03075,
Eucgr.G00081, Eucgr.E04007, Eucgr.A00231, Eucgr.G03090, Eucgr.J01832, Eucgr.D02561, Eucgr.L02379, Eucgr.F00466, Eucgr.D02373, Eucgr.F00693, Eucgr.I02300, Eucgr.E02081, Eucgr.F00668, Eucgr.K03281, Eucgr.C03826, Eucgr.K03051, Eucgr.D00815, Eucgr.B02912, Eucgr.E04011, Eucgr.F04377, Eucgr.I00573, Eucgr.L01420, Eucgr.E01589, Eucgr.C03730, Eucgr.D02494,
Eucgr.E01335, Eucgr.G03265, Eucgr.C01513, Eucgr.D00571, Eucgr.H03302, Eucgr.H01542, Eucgr.A01527, Eucgr.B01600, Eucgr.E01239, Eucgr.E01413, Eucgr.B03981, Eucgr.C03665, Eucgr.G02848, Eucgr.I00975, Eucgr.F01083, Eucgr.E03437, Eucgr.H00128, Eucgr.E01497, Eucgr.H03031, Eucgr.H00464, Eucgr.H02447, Eucgr.K01078, Eucgr.G01707, Eucgr.I01887, Eucgr.H01123,
Eucgr.E02122, Eucgr.E02849, Eucgr.B02114, Eucgr.A00790, Eucgr.E00090, Eucgr.D02148, Eucgr.C02765, Eucgr.B04026, Eucgr.C02482, Eucgr.D00028, Eucgr.G03041, Eucgr.J00325, Eucgr.H00479, Eucgr.D01519, Eucgr.H04386, Eucgr.E00497, Eucgr.F02761, Eucgr.B03170, Eucgr.E00626, Eucgr.H00337, Eucgr.G02906, Eucgr.F01210, Eucgr.E03536, Eucgr.H03880, Eucgr.B03416,
Eucgr.J00737, Eucgr.D01952, Eucgr.F01664, Eucgr.L03542, Eucgr.I01277, Eucgr.J00188, Eucgr.K03376, Eucgr.A02767, Eucgr.E02954, Eucgr.A00375, Eucgr.H04840, Eucgr.H03960, Eucgr.J03040, Eucgr.J02239, Eucgr.J00944, Eucgr.C02862, Eucgr.K03096, Eucgr.B00032, Eucgr.K01705, Eucgr.A00396, Eucgr.J01916, Eucgr.E01773, Eucgr.H04108, Eucgr.L01254, Eucgr.G00402,
Eucgr.B00292, Eucgr.J00558, Eucgr.G02613, Eucgr.J01378, Eucgr.A00006, Eucgr.L03713, Eucgr.I00937, Eucgr.D01781, Eucgr.B01387, Eucgr.F03232, Eucgr.F00032, Eucgr.L02948, Eucgr.C01293, Eucgr.D01401, Eucgr.E00473, Eucgr.B00038, Eucgr.B02282, Eucgr.K01865, Eucgr.J00429, Eucgr.F02735, Eucgr.F03771, Eucgr.K00700, Eucgr.F02975, Eucgr.C02611, Eucgr.I01885,
Eucgr.G01323, Eucgr.H04110, Eucgr.F00237, Eucgr.H00106, Eucgr.F02870, Eucgr.D00239, Eucgr.E03984, Eucgr.B02760, Eucgr.B00367, Eucgr.A00967, Eucgr.I01279, Eucgr.D00813, Eucgr.H00392, Eucgr.A01178, Eucgr.G00349, Eucgr.F04386, Eucgr.B01036, Eucgr.K02249, Eucgr.K01247, Eucgr.J00240, Eucgr.E00050, Eucgr.L03286, Eucgr.H02774, Eucgr.G01129, Eucgr.K02902,
Eucgr.K03234, Eucgr.F00239, Eucgr.H01029, Eucgr.K01971, Eucgr.A00246, Eucgr.A02292, Eucgr.I01053, Eucgr.C03173, Eucgr.C02733, Eucgr.C02791, Eucgr.C02526, Eucgr.D01765, Eucgr.H02680, Eucgr.F01912, Eucgr.I01920, Eucgr.G03210, Eucgr.H00622, Eucgr.K00540, Eucgr.H00563, Eucgr.A02879, Eucgr.G02358, Eucgr.A01110, Eucgr.A00349, Eucgr.C02125, Eucgr.F01571,
Eucgr.B03708, Eucgr.L00152, Eucgr.E01340, Eucgr.A01542, Eucgr.E01487, Eucgr.K02724, Eucgr.H02267, Eucgr.E03951, Eucgr.K02224, Eucgr.C01396, Eucgr.F03932, Eucgr.J03028, Eucgr.K03152, Eucgr.K02166, Eucgr.D02550, Eucgr.B02659, Eucgr.I01160, Eucgr.B02078, Eucgr.J00163, Eucgr.E00244, Eucgr.I01253, Eucgr.E01287, Eucgr.I02260, Eucgr.J00526, Eucgr.I01697,
Eucgr.C02179, Eucgr.L01253, Eucgr.L03182, Eucgr.G01711, Eucgr.C04266, Eucgr.K03534, Eucgr.H00738, Eucgr.J01943, Eucgr.C01247, Eucgr.C02307, Eucgr.L02826, Eucgr.H00078, Eucgr.J03107, Eucgr.G00245, Eucgr.B03587, Eucgr.A00211, Eucgr.H03416, Eucgr.L00640, Eucgr.E03839, Eucgr.F00467, Eucgr.B01665, Eucgr.E00401, Eucgr.B00627, Eucgr.I01931, Eucgr.J00637,
Eucgr.E03283, Eucgr.H01281, Eucgr.L00398, Eucgr.D01139, Eucgr.K02028, Eucgr.C00663, Eucgr.E03287, Eucgr.F03878, Eucgr.I01155, Eucgr.F02882, Eucgr.C01428, Eucgr.H00732, Eucgr.K02138, Eucgr.A02660, Eucgr.K02800, Eucgr.I02458, Eucgr.D00599, Eucgr.H00594, Eucgr.B01260, Eucgr.B01748, Eucgr.H01728, Eucgr.L03270, Eucgr.I01271, Eucgr.L02795, Eucgr.E02566,
Eucgr.C01788, Eucgr.C02860, Eucgr.H00123, Eucgr.G00889, Eucgr.H00603, Eucgr.C00078, Eucgr.H03381, Eucgr.H04629, Eucgr.B00238, Eucgr.I01020, Eucgr.H01519, Eucgr.E03789, Eucgr.E02757, Eucgr.K02197, Eucgr.I01201, Eucgr.C03293, Eucgr.G02683, Eucgr.K02567, Eucgr.D01416, Eucgr.F00153, Eucgr.E01904, Eucgr.D01010, Eucgr.F02007, Eucgr.F00742, Eucgr.L00416,
Eucgr.I02080, Eucgr.L02153, Eucgr.D02372, Eucgr.G02714, Eucgr.F02277, Eucgr.H00507, Eucgr.E01087, Eucgr.E01317, Eucgr.B00512, Eucgr.E01907, Eucgr.K02256, Eucgr.B02614, Eucgr.C00673, Eucgr.K00415, Eucgr.J02415, Eucgr.B03374, Eucgr.J01954, Eucgr.E03870, Eucgr.A00615, Eucgr.G02228, Eucgr.K00108, Eucgr.L01842, Eucgr.H00865, Eucgr.K01029, Eucgr.K01145,
Eucgr.A00491, Eucgr.H04616, Eucgr.A00307, Eucgr.B01105, Eucgr.J02563, Eucgr.E00022, Eucgr.H01431, Eucgr.B00586, Eucgr.E01133, Eucgr.B03236, Eucgr.K02315, Eucgr.D00685, Eucgr.C03167, Eucgr.B01944, Eucgr.E03856, Eucgr.B03789, Eucgr.L02493, Eucgr.B00531, Eucgr.K02904, Eucgr.H00971, Eucgr.E01328, Eucgr.B00469, Eucgr.E03435, Eucgr.J00386, Eucgr.H02832,
Eucgr.A01023, Eucgr.A02743, Eucgr.B02817, Eucgr.F00083, Eucgr.C00613, Eucgr.A02593, Eucgr.F00555, Eucgr.C02092, Eucgr.K00069, Eucgr.H02545, Eucgr.E03124, Eucgr.A00015, Eucgr.D00314, Eucgr.J01067, Eucgr.J02131, Eucgr.F04404, Eucgr.L01256, Eucgr.G02451, Eucgr.G00036, Eucgr.C02201, Eucgr.C03820, Eucgr.E01346, Eucgr.D01161, Eucgr.E00519, Eucgr.L02879,
Eucgr.K02571, Eucgr.K01050, Eucgr.C02348, Eucgr.F00383, Eucgr.B01565, Eucgr.K02438, Eucgr.F01367, Eucgr.G00225, Eucgr.E02431, Eucgr.J00099, Eucgr.K01488, Eucgr.F04096, Eucgr.B00489, Eucgr.J01942, Eucgr.G00373, Eucgr.B00226, Eucgr.C01884, Eucgr.G00173, Eucgr.I02454, Eucgr.F00737, Eucgr.F03637, Eucgr.G00890, Eucgr.F02988, Eucgr.H00538, Eucgr.J00973,
Eucgr.G02230, Eucgr.G01368, Eucgr.L00211, Eucgr.I01955, Eucgr.I00343, Eucgr.H03352, Eucgr.G02959, Eucgr.I02389, Eucgr.K00399, Eucgr.I01832, Eucgr.H05037, Eucgr.F04239, Eucgr.A02170, Eucgr.F03335, Eucgr.H04445, Eucgr.K00453, Eucgr.C02260, Eucgr.B00288, Eucgr.B02429, Eucgr.L03443, Eucgr.H04806, Eucgr.C04353, Eucgr.I00179, Eucgr.K02273, Eucgr.K01434,
Eucgr.A01617, Eucgr.L02671, Eucgr.B02722, Eucgr.K02807, Eucgr.H00993, Eucgr.F02170, Eucgr.E04248, Eucgr.D01426, Eucgr.B01217, Eucgr.C01506, Eucgr.K03269, Eucgr.A00993, Eucgr.G02798, Eucgr.B03837, Eucgr.I02805, Eucgr.K01864, Eucgr.F03184, Eucgr.I02205, Eucgr.B02811, Eucgr.I00132, Eucgr.E00251, Eucgr.A02749, Eucgr.K00065, Eucgr.D02366, Eucgr.D02493,
Eucgr.A02149, Eucgr.B02027, Eucgr.J00858, Eucgr.F00421, Eucgr.A00969, Eucgr.E03363, Eucgr.L02069, Eucgr.C00670, Eucgr.J02425, Eucgr.H01783, Eucgr.H01162, Eucgr.F04061, Eucgr.I01776, Eucgr.H04490, Eucgr.G02993, Eucgr.H03230, Eucgr.H00025, Eucgr.A01818, Eucgr.B03962, Eucgr.B01083, Eucgr.I00415, Eucgr.L02593, Eucgr.E03277, Eucgr.G02724, Eucgr.D01771,
Eucgr.B00389, Eucgr.I00275, Eucgr.B01988, Eucgr.I01738, Eucgr.K00726, Eucgr.A02707, Eucgr.K01363, Eucgr.G01884, Eucgr.G02453, Eucgr.K00047, Eucgr.I01597, Eucgr.J01261, Eucgr.F01130, Eucgr.D01851, Eucgr.H04433, Eucgr.H00450, Eucgr.K00117, Eucgr.I00375, Eucgr.I00721, Eucgr.L02343, Eucgr.D01046, Eucgr.D02536, Eucgr.H04253, Eucgr.B03237, Eucgr.F01568,
Eucgr.B02720, Eucgr.B00982, Eucgr.I02717, Eucgr.B03770, Eucgr.K00895, Eucgr.G02492, Eucgr.H01260, Eucgr.K03444, Eucgr.E01286, Eucgr.H00396, Eucgr.L01320, Eucgr.I01670, Eucgr.E04012, Eucgr.L02245, Eucgr.C01300, Eucgr.F02136, Eucgr.A01471, Eucgr.B03678, Eucgr.I01928, Eucgr.C00843, Eucgr.E00353, Eucgr.H04420, Eucgr.H00599, Eucgr.E01441, Eucgr.J02382,
Eucgr.F03643, Eucgr.G00073, Eucgr.I01649, Eucgr.E03258, Eucgr.K00335, Eucgr.C03804, Eucgr.L01830, Eucgr.K00945, Eucgr.F02212, Eucgr.L00588, Eucgr.E02492, Eucgr.A01370, Eucgr.L01999, Eucgr.F02776, Eucgr.G03073, Eucgr.J00715, Eucgr.D01324, Eucgr.K00223, Eucgr.G02813, Eucgr.B01992, Eucgr.L02510, Eucgr.K00169, Eucgr.E03916, Eucgr.B03778, Eucgr.K02030,
Eucgr.I01233, Eucgr.C04171, Eucgr.D00190, Eucgr.A01343, Eucgr.C01156, Eucgr.H02781, Eucgr.J01882, Eucgr.A02378, Eucgr.F02828, Eucgr.J00539, Eucgr.H01547, Eucgr.E01998, Eucgr.F00404, Eucgr.A02755, Eucgr.D02436, Eucgr.C02330, Eucgr.A02507, Eucgr.H04473, Eucgr.K02183, Eucgr.G02304, Eucgr.H04109, Eucgr.G01839, Eucgr.D02485, Eucgr.D02601, Eucgr.F03908,
Eucgr.H02519, Eucgr.K02839, Eucgr.I01196, Eucgr.D01337, Eucgr.K02707, Eucgr.C01258, Eucgr.E04075, Eucgr.F00436, Eucgr.L01751, Eucgr.L03769, Eucgr.C04138, Eucgr.C01112, Eucgr.K03325, Eucgr.F03089, Eucgr.B02666, Eucgr.H01412, Eucgr.A02178, Eucgr.G00849, Eucgr.J00222, Eucgr.E01926, Eucgr.D00818, Eucgr.B00583, Eucgr.D01979, Eucgr.J01374, Eucgr.I00303,
Eucgr.E04191, Eucgr.A01865, Eucgr.B03925, Eucgr.A02169, Eucgr.I01996, Eucgr.G01988, Eucgr.F02310, Eucgr.E00996, Eucgr.J01547, Eucgr.J00992, Eucgr.C02812, Eucgr.G02118, Eucgr.E04175, Eucgr.A01960, Eucgr.G02179, Eucgr.D00580, Eucgr.I01785, Eucgr.B01312, Eucgr.A01170, Eucgr.C03193, Eucgr.H04188, Eucgr.K00579, Eucgr.E02330, Eucgr.A02430, Eucgr.J00691,
Eucgr.I02439, Eucgr.B00706, Eucgr.J00615, Eucgr.D01688, Eucgr.G01640, Eucgr.D01382, Eucgr.K02788, Eucgr.A02433, Eucgr.F02369, Eucgr.F02438, Eucgr.J02083, Eucgr.J00728, Eucgr.G01042, Eucgr.L03509, Eucgr.J00958, Eucgr.J02221, Eucgr.H01012, Eucgr.K01975, Eucgr.F04480, Eucgr.F03144, Eucgr.J02112, Eucgr.E01659, Eucgr.D00967, Eucgr.K01486, Eucgr.J02392,
Eucgr.I02611, Eucgr.A01431, Eucgr.B00111, Eucgr.K01284, Eucgr.D01844, Eucgr.G02326, Eucgr.H01030, Eucgr.F00195, Eucgr.J01828, Eucgr.K03439, Eucgr.I00512, Eucgr.B00709, Eucgr.J01375, Eucgr.E00397, Eucgr.I01391, Eucgr.K00933, Eucgr.K02947, Eucgr.H01524, Eucgr.K01783, Eucgr.C01639, Eucgr.F00712, Eucgr.B01492, Eucgr.G01706, Eucgr.F01559, Eucgr.E00075,
Eucgr.A00052, Eucgr.C04109, Eucgr.B00841, Eucgr.I00006, Eucgr.J01324, Eucgr.K01412, Eucgr.G02870, Eucgr.E00346, Eucgr.B01376, Eucgr.E00064, Eucgr.I01831, Eucgr.H02227, Eucgr.A00613, Eucgr.H04186, Eucgr.F00966, Eucgr.D01227, Eucgr.J02407, Eucgr.E01638, Eucgr.B00309, Eucgr.K02914, Eucgr.A01097, Eucgr.G00674, Eucgr.F00252, Eucgr.F03331, Eucgr.G02835,
Eucgr.H04911, Eucgr.I01778, Eucgr.H02213, Eucgr.F04089, Eucgr.J02895, Eucgr.I02493, Eucgr.F00767, Eucgr.J02973, Eucgr.C03716, Eucgr.G02720, Eucgr.L03660, Eucgr.J00747, Eucgr.H04330, Eucgr.J00989, Eucgr.E00380, Eucgr.J02230, Eucgr.D00196, Eucgr.K00176, Eucgr.J01577, Eucgr.J00248, Eucgr.G02441, Eucgr.D01883, Eucgr.H02816, Eucgr.K02618, Eucgr.H04989,
Eucgr.H00340, Eucgr.G01944, Eucgr.C00403, Eucgr.G01646, Eucgr.A01709, Eucgr.G03020, Eucgr.F04444, Eucgr.I00807, Eucgr.E04006, Eucgr.B00040, Eucgr.J01178, Eucgr.B03764, Eucgr.H01953, Eucgr.J02281, Eucgr.F02270, Eucgr.F01598, Eucgr.F00658, Eucgr.G00150, Eucgr.H00606, Eucgr.H02409, Eucgr.J02610, Eucgr.J02613, Eucgr.D02539, Eucgr.H00611, Eucgr.H03914,
Eucgr.B00887, Eucgr.D02526, Eucgr.I02594, Eucgr.L02351, Eucgr.A00951, Eucgr.C02104, Eucgr.C02530, Eucgr.H03772, Eucgr.G01976, Eucgr.K00457, Eucgr.F02922, Eucgr.C00006, Eucgr.J02196, Eucgr.I02512, Eucgr.K01813, Eucgr.L02995, Eucgr.I00361, Eucgr.A00118, Eucgr.H04905, Eucgr.F01374, Eucgr.K03201, Eucgr.K00396, Eucgr.L01093, Eucgr.G02342, Eucgr.I01462,
Eucgr.E03597, Eucgr.F01160, Eucgr.B00148, Eucgr.E03114, Eucgr.L02994, Eucgr.J01764, Eucgr.C01817, Eucgr.E03085, Eucgr.F01299, Eucgr.I01162, Eucgr.D01712, Eucgr.I01862, Eucgr.I00007, Eucgr.C00669, Eucgr.E03166, Eucgr.C00926, Eucgr.C01690, Eucgr.K00687, Eucgr.C01076, Eucgr.J00769, Eucgr.H03074, Eucgr.D02240, Eucgr.H04243, Eucgr.I01022, Eucgr.F01379,
Eucgr.L00820, Eucgr.K01212, Eucgr.H00801, Eucgr.A00408, Eucgr.E00496, Eucgr.K00454, Eucgr.E01185, Eucgr.J01034, Eucgr.L01927, Eucgr.D02464, Eucgr.F01915, Eucgr.G00845, Eucgr.B03872, Eucgr.C03417, Eucgr.L00876, Eucgr.E01902, Eucgr.H00932, Eucgr.E02239, Eucgr.H00613, Eucgr.L03266, Eucgr.D00186, Eucgr.A00045, Eucgr.B03434, Eucgr.J00447, Eucgr.G03125,
Eucgr.B03380, Eucgr.J01410, Eucgr.L01019, Eucgr.J01946, Eucgr.A01409, Eucgr.G01038, Eucgr.C04183, Eucgr.L02949, Eucgr.B03588, Eucgr.L00481, Eucgr.H03663, Eucgr.E01546, Eucgr.G02732, Eucgr.E01151, Eucgr.E01273, Eucgr.A02156, Eucgr.A02817, Eucgr.G03042, Eucgr.H01121, Eucgr.K00255, Eucgr.K02122, Eucgr.J01182, Eucgr.F04403, Eucgr.I01282, Eucgr.F02258,
Eucgr.C03706, Eucgr.F00187, Eucgr.H02309, Eucgr.B02320, Eucgr.J02235, Eucgr.E00158, Eucgr.I01428, Eucgr.J00282, Eucgr.F03171, Eucgr.E01030, Eucgr.E02481, Eucgr.C02196, Eucgr.F00974, Eucgr.F03790, Eucgr.B00716, Eucgr.I01526, Eucgr.K02973, Eucgr.G01872, Eucgr.G02893, Eucgr.A00833, Eucgr.H00814, Eucgr.K01285, Eucgr.G01718, Eucgr.G02513, Eucgr.H02561,
Eucgr.K03182, Eucgr.F01963, Eucgr.J00956, Eucgr.E04019, Eucgr.H03902, Eucgr.K00824, Eucgr.F03956, Eucgr.F02271, Eucgr.F03738, Eucgr.C02776, Eucgr.A02646, Eucgr.H04216, Eucgr.K02550, Eucgr.K02744, Eucgr.H04217, Eucgr.E03022, Eucgr.E00349, Eucgr.J00993, Eucgr.J00424, Eucgr.K00574, Eucgr.E00616, Eucgr.J01766, Eucgr.L00497, Eucgr.E02080, Eucgr.B03054,
Eucgr.B03029, Eucgr.H00537, Eucgr.J00862, Eucgr.H04584, Eucgr.L01478, Eucgr.K03284, Eucgr.I00651, Eucgr.D01802, Eucgr.F00200, Eucgr.B01758, Eucgr.A01451, Eucgr.C04031, Eucgr.B00382, Eucgr.E03677, Eucgr.K02329, Eucgr.A02302, Eucgr.F01153, Eucgr.A02654, Eucgr.B03745, Eucgr.E03921, Eucgr.L03638, Eucgr.A00496, Eucgr.F03101, Eucgr.D01123, Eucgr.L00901,
Eucgr.F01992, Eucgr.D01422, Eucgr.F02674, Eucgr.H01922, Eucgr.J00203, Eucgr.C03026, Eucgr.D02139, Eucgr.F00160, Eucgr.G02638, Eucgr.K01628, Eucgr.J00122, Eucgr.E01726, Eucgr.F00755, Eucgr.K01064, Eucgr.H00160, Eucgr.B02707, Eucgr.G02852, Eucgr.B02382, Eucgr.E02052, Eucgr.G01752, Eucgr.C01446, Eucgr.K02544, Eucgr.E00646, Eucgr.I01380, Eucgr.H02543,
Eucgr.L01068, Eucgr.I00588, Eucgr.B03575, Eucgr.K02202, Eucgr.I02169, Eucgr.B02676, Eucgr.F03424, Eucgr.H00218, Eucgr.J00556, Eucgr.I01731, Eucgr.J00228, Eucgr.K02378, Eucgr.F02555, Eucgr.D02509, Eucgr.I01812, Eucgr.I02230, Eucgr.B00248, Eucgr.C00891, Eucgr.H00032, Eucgr.K03375, Eucgr.C04260, Eucgr.E02057, Eucgr.L03322, Eucgr.D00434, Eucgr.C03329,
Eucgr.K00546, Eucgr.A02346, Eucgr.K01948, Eucgr.H01428, Eucgr.D01587, Eucgr.I00068, Eucgr.D00842, Eucgr.E00971, Eucgr.D01359, Eucgr.F00926, Eucgr.D00300, Eucgr.H04620, Eucgr.I00921, Eucgr.C00551, Eucgr.F00682, Eucgr.A00781, Eucgr.H01279, Eucgr.C00863, Eucgr.C03289, Eucgr.B03275, Eucgr.F00455, Eucgr.B01930, Eucgr.L00506, Eucgr.B00700, Eucgr.C02172,
Eucgr.I02226, Eucgr.A00891, Eucgr.H02317, Eucgr.J00346, Eucgr.G00738, Eucgr.F00191, Eucgr.B02787, Eucgr.E00420, Eucgr.A02295, Eucgr.H04712, Eucgr.D00804, Eucgr.H01446, Eucgr.C00817, Eucgr.C01176, Eucgr.J02250, Eucgr.E03887, Eucgr.C01422, Eucgr.L00470, Eucgr.J02489, Eucgr.A00836, Eucgr.K00227, Eucgr.B00837, Eucgr.I01575, Eucgr.L02065, Eucgr.G02112,
Eucgr.L00773, Eucgr.F03628, Eucgr.J02137, Eucgr.A01029, Eucgr.K01164, Eucgr.C04005, Eucgr.E02466, Eucgr.H04432, Eucgr.A00848, Eucgr.D00188, Eucgr.E03761, Eucgr.H00884, Eucgr.L00809, Eucgr.E01129, Eucgr.B03642, Eucgr.C01536, Eucgr.F03385, Eucgr.L00001, Eucgr.B03744, Eucgr.E01365, Eucgr.L01947, Eucgr.B02943, Eucgr.L02112, Eucgr.E00526, Eucgr.B02210,
Eucgr.G00093, Eucgr.I02659, Eucgr.E00572, Eucgr.L00586, Eucgr.C02766, Eucgr.E00105, Eucgr.C03418, Eucgr.I00274, Eucgr.F01107, Eucgr.D00406, Eucgr.G02594, Eucgr.E02765, Eucgr.G03355, Eucgr.L03490, Eucgr.F00205, Eucgr.I00088, Eucgr.H04748, Eucgr.E01132, Eucgr.A02657, Eucgr.L00038, Eucgr.L02047, Eucgr.H01122, Eucgr.H00431, Eucgr.B03710, Eucgr.K03332,
Eucgr.K03203, Eucgr.B00999, Eucgr.H02410, Eucgr.J00717, Eucgr.G02588, Eucgr.E03411, Eucgr.B00101, Eucgr.H01134, Eucgr.H01389, Eucgr.F02946, Eucgr.I02168, Eucgr.I00569, Eucgr.F00082, Eucgr.F01508, Eucgr.B03317, Eucgr.H04175, Eucgr.D01751, Eucgr.F02276, Eucgr.H02474, Eucgr.K02191, Eucgr.J02152, Eucgr.C00132, Eucgr.G02990, Eucgr.E02128, Eucgr.K02463,
Eucgr.E01172, Eucgr.A00422, Eucgr.K02311, Eucgr.G02471, Eucgr.J01642, Eucgr.F03053, Eucgr.C04383, Eucgr.F04289, Eucgr.A02602, Eucgr.D01990, Eucgr.C02320, Eucgr.A02127, Eucgr.I01408, Eucgr.A00517, Eucgr.L02369, Eucgr.B01999, Eucgr.I00051, Eucgr.G01111, Eucgr.E03858, Eucgr.F02659, Eucgr.C00797, Eucgr.H01350, Eucgr.A01285, Eucgr.A00949, Eucgr.B01526,
Eucgr.E01713, Eucgr.C03027, Eucgr.K03371, Eucgr.E03991, Eucgr.F02044, Eucgr.C04088, Eucgr.C00353, Eucgr.G02196, Eucgr.D02641, Eucgr.A00306, Eucgr.G02224, Eucgr.G02678, Eucgr.G00435, Eucgr.I02344, Eucgr.J00577, Eucgr.F03426, Eucgr.G00774, Eucgr.H02436, Eucgr.B00830, Eucgr.I01633, Eucgr.C00596, Eucgr.B02879, Eucgr.A02712, Eucgr.H05036, Eucgr.C01671,
Eucgr.E02173, Eucgr.L03012, Eucgr.H03552, Eucgr.B02383, Eucgr.L00543, Eucgr.K03502, Eucgr.E02848, Eucgr.H01489, Eucgr.A00717, Eucgr.C01569, Eucgr.K03178, Eucgr.H00789, Eucgr.F03597, Eucgr.A02144, Eucgr.F00199, Eucgr.I02718, Eucgr.B01737, Eucgr.F00362, Eucgr.D00625, Eucgr.B00695, Eucgr.D02199, Eucgr.A00253, Eucgr.H00560, Eucgr.J00541, Eucgr.F00805,
Eucgr.E00619, Eucgr.J01173, Eucgr.G02496, Eucgr.E01337, Eucgr.F02181, Eucgr.E02060, Eucgr.F03944, Eucgr.J00094, Eucgr.H00126, Eucgr.K01051, Eucgr.E00325, Eucgr.L00736, Eucgr.H04593, Eucgr.B01859, Eucgr.F00721, Eucgr.I00130, Eucgr.C03842, Eucgr.F00412, Eucgr.H02639, Eucgr.B03706, Eucgr.K03549, Eucgr.H01562, Eucgr.E00832, Eucgr.H03511, Eucgr.H00046,
Eucgr.B03955, Eucgr.B00534, Eucgr.C02346, Eucgr.B02312, Eucgr.J01830, Eucgr.D01226, Eucgr.J02179, Eucgr.D02468, Eucgr.E03462, Eucgr.I01116, Eucgr.L01540, Eucgr.E03347, Eucgr.C02149, Eucgr.B02145, Eucgr.G01979, Eucgr.F02073, Eucgr.K03563, Eucgr.A01498, Eucgr.I00621, Eucgr.J03015, Eucgr.A00828, Eucgr.B01324, Eucgr.B03437, Eucgr.F01187, Eucgr.E02069,
Eucgr.C02014, Eucgr.F04152, Eucgr.A00933, Eucgr.K00307, Eucgr.F01074, Eucgr.G01187, Eucgr.D00323, Eucgr.L02509, Eucgr.E02936, Eucgr.E02575, Eucgr.F02717, Eucgr.E03399, Eucgr.K02312, Eucgr.C00788, Eucgr.A01604, Eucgr.B01517, Eucgr.F02743, Eucgr.E01106, Eucgr.H01534, Eucgr.H04586, Eucgr.I01544, Eucgr.F01599, Eucgr.D00013, Eucgr.F04425, Eucgr.K02925,
Eucgr.C00008, Eucgr.F03123, Eucgr.H03862, Eucgr.H02599, Eucgr.C02831, Eucgr.I02793, Eucgr.I00931, Eucgr.A00272, Eucgr.J03100, Eucgr.H04025, Eucgr.B02275, Eucgr.H04867, Eucgr.C02438, Eucgr.H01131, Eucgr.D00628, Eucgr.B00831, Eucgr.G02661, Eucgr.D02048, Eucgr.J00158, Eucgr.L02354, Eucgr.I01523, Eucgr.G02132, Eucgr.H03766, Eucgr.H00398, Eucgr.E00783,
Eucgr.J01066, Eucgr.J00881, Eucgr.F02854, Eucgr.K00947, Eucgr.B00875, Eucgr.A01968, Eucgr.C00865, Eucgr.A02337, Eucgr.H00056, Eucgr.K02937, Eucgr.C00990, Eucgr.I01495, Eucgr.B03667, Eucgr.G00324, Eucgr.F02696, Eucgr.H03220, Eucgr.F03685, Eucgr.G03183, Eucgr.I02404, Eucgr.H03229, Eucgr.D02331, Eucgr.H04858, Eucgr.H03758, Eucgr.F03873, Eucgr.I02279,
Eucgr.F03461, Eucgr.J01909, Eucgr.H05069, Eucgr.F03621, Eucgr.K01838, Eucgr.J02441, Eucgr.D01425, Eucgr.F02758, Eucgr.L00048, Eucgr.J00924, Eucgr.H04733, Eucgr.C03172, Eucgr.H03456, Eucgr.H01100, Eucgr.C01011, Eucgr.C01762, Eucgr.C00168, Eucgr.H02894, Eucgr.C04217, Eucgr.B00368, Eucgr.C02841, Eucgr.H02498, Eucgr.F04035, Eucgr.K02987, Eucgr.I01721

Regulon: Eucgr.G02326 targets
